DNA damage response > DNA damage sensing and signalling > DNA damage checkpoint activation > 9-1-1 complex recruiting factor (RAD17)
Trochodendron aralioides, MapMan bin assignment (PLAZA 5.0)

Identifier: 14.1.3.3
Parent bin: DNA damage response > DNA damage sensing and signalling > DNA damage checkpoint activation

Genes assigned to this bin (1):
- TAR376G1060
